External stimuli response > pathogen > defense mechanisms > systemic acquired resistance (SAR) > regulatory protein (SNI1)
Brachypodium distachyon, MapMan bin assignment (PLAZA 5.0)

Identifier: 26.9.3.1.3
Parent bin: External stimuli response > pathogen > defense mechanisms > systemic acquired resistance (SAR)

Genes assigned to this bin (1):
- LOC100842963 (negative regulator of systemic acquired resistance SNI1)
